One subsystem of 16bestgem Nannochloropsis gaditana, a genome-scale metabolic model of Microchloropsis gaditana: 7 reactions and 21 genes.

1. d-glycerate 3-kinase
   D-glycerate + ATP => H+ + 3-phospho-D-glycerate + ADP  (cytosol)
   Genes: Naga_100119g11

2. D-Glycerate:NADP+ 2-oxidoreductase
   NAD+ + D-glycerate <=> H+ + hydroxypyruvate + NADH  (cytosol)
   Genes: (Naga_100201g13) or (Naga_100016g65) or (Naga_101636g1)

3. serine hydroxymethyltransferase
   L-serine + a tetrahydrofolate <=> glycine + a 5,10-methylenetetrahydrofolate + H2O  (cytosol)
   Genes: (Naga_100039g2) or (Naga_100007g45) or (Naga_100119g10)

4. glycine cleavage system h protein
   glycine + a tetrahydrofolate + NAD+ <=> a 5,10-methylenetetrahydrofolate + ammonium + CO2 + NADH  (cytosol)
   Genes: (Naga_100018g64) or (Naga_100001g201) or (Naga_103328g1) or (Naga_100060g22)

5. Glycine:2-oxoglutarate aminotransferase
   glycine + 2-oxoglutarate <=> glyoxylate + L-glutamate  (cytosol)
   Genes: (Naga_100020g17) or (Naga_100127g11)

6. phosphoglycolate phosphatase
   H2O + 2-phosphoglycolate => glycolate + phosphate  (cytosol)
   Genes: (Naga_100005g112) or (Naga_100107g6) or (Naga_100006g87) or (Naga_100202g8) or (Naga_100006g87 and Naga_100005g112)

7. (S)-2-Hydroxy-acid:oxygen 2-oxidoreductase
   glycolate + dioxygen => glyoxylate + hydrogen peroxide  (cytosol)
   Genes: (Naga_100003g174) or (Naga_100082g16) or (Naga_100519g3) or (Naga_100011g73) or (Naga_100003g174 and Naga_100519g3)

Subsystem: photorespiration